Cysteine and methionine metabolism - Oligella ureolytica
KEGG pathway oue00270
Organism: Oligella ureolytica (Prokaryotes > Bacteria > Betaproteobacteria > Oligella)
Genes are placed on KEGG's reference pathway by orthology. The organism may not use every step.
Class: Metabolism > Amino acid metabolism

## Cysteine biosynthesis, serine => cysteine (module M00021, complete in this genome)
1) L-Serine <=> O-Acetyl-L-serine. L-Serine + Acetyl-CoA <=> O-Acetyl-L-serine + CoA (R00586, EC 2.3.1.30). Catalysed by serine O-acetyltransferase: I6G29_05720.
2) O-Acetyl-L-serine + Hydrogen sulfide => L-Cysteine. O-Acetyl-L-serine + Hydrogen sulfide <=> L-Cysteine + Acetate (R00897, EC 2.5.1.47). Catalysed by cysteine synthase: cysK (I6G29_04715).

## Methionine biosynthesis, aspartate => homoserine => methionine (module M00017, partly present)
1) L-Aspartate => 4-Phospho-L-aspartate. ATP + L-Aspartate <=> ADP + 4-Phospho-L-aspartate (R00480, EC 2.7.2.4). Catalysed by aspartate kinase: I6G29_02695.
2) 4-Phospho-L-aspartate => L-Aspartate 4-semialdehyde. L-Aspartate 4-semialdehyde + Orthophosphate + NADP+ <=> 4-Phospho-L-aspartate + NADPH + H+ (R02291, EC 1.2.1.11). Catalysed by aspartate-semialdehyde dehydrogenase: asd (I6G29_00315).
3) L-Aspartate 4-semialdehyde <=> L-Homoserine. L-Homoserine + NAD+ <=> L-Aspartate 4-semialdehyde + NADH + H+ (R01773, EC 1.1.1.3). Catalysed by homoserine dehydrogenase: I6G29_12250. Alternatively: L-Homoserine + NADP+ <=> L-Aspartate 4-semialdehyde + NADPH + H+ (R01775, EC 1.1.1.3). Catalysed by homoserine dehydrogenase: I6G29_12250.
4) L-Homoserine <=> O-Succinyl-L-homoserine. Succinyl-CoA + L-Homoserine <=> CoA + O-Succinyl-L-homoserine (R01777, EC 2.3.1.46). Catalysed by homoserine O-acetyltransferase/O-succinyltransferase: I6G29_09030.
5) O-Succinyl-L-homoserine => L-Cystathionine. Reaction R03260. No gene is listed for this step.
6) From the product of step 3: L-Homoserine => O-Phospho-L-homoserine. Reaction R01771. No gene is listed for this step.
7) O-Phospho-L-homoserine => L-Cystathionine. Reaction R13363. No gene is listed for this step.
8) L-Cystathionine => L-Homocysteine. L-Cystathionine + H2O <=> L-Homocysteine + Ammonia + Pyruvate (R01286, EC 4.4.1.13). Catalysed by cysteine-S-conjugate beta-lyase: I6G29_07580.
9) L-Homocysteine => L-Methionine. 5-Methyltetrahydrofolate + L-Homocysteine <=> Tetrahydrofolate + L-Methionine (R00946, EC 2.1.1.13). Catalysed by 5-methyltetrahydrofolate--homocysteine methyltransferase: metH (I6G29_10030). Alternatively: 5-Methyltetrahydropteroyltri-L-glutamate + L-Homocysteine <=> Tetrahydropteroyltri-L-glutamate + L-Methionine (R04405, EC 2.1.1.14). Catalysed by 5-methyltetrahydropteroyltriglutamate--homocysteine methyltransferase: metE (I6G29_12975), I6G29_12985.

## Methionine degradation (module M00035, partly present)
1) L-Methionine => S-Adenosyl-L-methionine. Orthophosphate + Diphosphate + S-Adenosyl-L-methionine <=> ATP + L-Methionine + H2O (R00177, EC 2.5.1.6). Catalysed by S-adenosylmethionine synthetase: I6G29_09725.
2) S-Adenosyl-L-methionine => S-Adenosyl-L-homocysteine. S-Adenosyl-L-methionine + DNA cytosine <=> S-Adenosyl-L-homocysteine + 5-Methylcytosine in DNA (R04858, EC 2.1.1.37). Catalysed by DNA (cytosine-5)-methyltransferase 1: dcm (I6G29_07720), dcm (I6G29_09575).
3) S-Adenosyl-L-homocysteine => L-Homocysteine. S-Adenosyl-L-homocysteine + H2O <=> Adenosine + L-Homocysteine (R00192, EC 3.13.2.1). Catalysed by adenosylhomocysteinase: I6G29_09730.
4) L-Serine + L-Homocysteine => L-Cystathionine. Reaction R01290. No gene is listed for this step.

## Further reactions
* 5'-Methylthioadenosine => 5-Methylthio-D-ribose. 5'-Methylthioadenosine + H2O <=> Adenine + 5-Methylthio-D-ribose (R01401, EC 3.2.2.9). Catalysed by adenosylhomocysteine nucleosidase: I6G29_09960.
* 5'-Methylthioadenosine => S-Methyl-5-thio-D-ribose 1-phosphate. 5'-Methylthioadenosine + Orthophosphate <=> Adenine + S-Methyl-5-thio-D-ribose 1-phosphate (R01402, EC 2.4.2.28). Catalysed by purine-nucleoside/S-methyl-5'-thioadenosine phosphorylase / adenosine deaminase: I6G29_03755.
* 4-Methylthio-2-oxobutanoic acid => L-Methionine. 4-Methylthio-2-oxobutanoic acid + L-Glutamate <=> L-Methionine + 2-Oxoglutarate (R07396, EC 2.6.1.57). Catalysed by aromatic-amino-acid transaminase: I6G29_12405.
* S-Adenosyl-L-homocysteine => S-Ribosyl-L-homocysteine. S-Adenosyl-L-homocysteine + H2O <=> S-Ribosyl-L-homocysteine + Adenine (R00194, EC 3.2.2.9). Catalysed by adenosylhomocysteine nucleosidase: I6G29_09960.
* Methanethiol => L-Methionine. O-Acetyl-L-homoserine + Methanethiol <=> L-Methionine + Acetate (R00651, EC 2.5.1.49). Catalysed by O-acetylhomoserine (thiol)-lyase: I6G29_08200, I6G29_11540.
* L-Homoserine => O-Acetyl-L-homoserine. Acetyl-CoA + L-Homoserine <=> CoA + O-Acetyl-L-homoserine (R01776, EC 2.3.1.31). Catalysed by homoserine O-acetyltransferase/O-succinyltransferase: I6G29_09030.
* O-Acetyl-L-homoserine => L-Homocysteine. O-Acetyl-L-homoserine + Hydrogen sulfide <=> L-Homocysteine + Acetate (R01287, EC 2.5.1.49). Catalysed by O-acetylhomoserine (thiol)-lyase: I6G29_08200, I6G29_11540.
* O-Acetyl-L-homoserine => L-Homocysteine. O-Acetyl-L-homoserine + Thiosulfate + Thioredoxin + H+ <=> L-Homocysteine + Sulfite + Thioredoxin disulfide + Acetate (R02026). Catalysed by O-acetylhomoserine (thiol)-lyase: I6G29_08200, I6G29_11540.
* (S)-2-Aminobutanoate => gamma-L-Glutamyl-L-2-aminobutyrate. ATP + L-Glutamate + (S)-2-Aminobutanoate <=> ADP + Orthophosphate + gamma-L-Glutamyl-L-2-aminobutyrate (R10993, EC 6.3.2.2). Catalysed by glutamate---cysteine ligase: I6G29_09020.
* gamma-L-Glutamyl-L-2-aminobutyrate => Ophthalmate. ATP + gamma-L-Glutamyl-L-2-aminobutyrate + Glycine <=> ADP + Orthophosphate + Ophthalmate (R10994, EC 6.3.2.3). Catalysed by glutathione synthase: gshB (I6G29_01035).
* L-Cysteine <=> Pyruvate. L-Cysteine + H2O <=> Hydrogen sulfide + Pyruvate + Ammonia (R00782, EC 4.4.1.13). Catalysed by cysteine-S-conjugate beta-lyase: I6G29_07580.
* Mercaptopyruvate => Pyruvate. Mercaptopyruvate + Thioredoxin <=> Hydrogen sulfide + Pyruvate + Thioredoxin disulfide (R03105, EC 2.8.1.2). Catalysed by thiosulfate/3-mercaptopyruvate sulfurtransferase: I6G29_12710.
* L-Cystine => Thiocysteine. L-Cystine + H2O <=> Pyruvate + Ammonia + Thiocysteine (R02408, EC 4.4.1.13). Catalysed by cysteine-S-conjugate beta-lyase: I6G29_07580.
* O-Phospho-L-serine <=> 3-Phosphonooxypyruvate. O-Phospho-L-serine + 2-Oxoglutarate <=> 3-Phosphonooxypyruvate + L-Glutamate (R04173, EC 2.6.1.52). Catalysed by phosphoserine aminotransferase: serC (I6G29_12520).
* 3-Phosphonooxypyruvate <=> 3-Phospho-D-glycerate. 3-Phospho-D-glycerate + NAD+ <=> 3-Phosphonooxypyruvate + NADH + H+ (R01513, EC 1.1.1.95). Catalysed by D-3-phosphoglycerate dehydrogenase / 2-oxoglutarate reductase: serA (I6G29_06945).
* O-Phospho-L-serine => L-Cysteine. O-Phospho-L-serine + Hydrogen sulfide <=> L-Cysteine + Orthophosphate (R07274, EC 2.5.1.47). Catalysed by cysteine synthase: cysK.
* O-Acetyl-L-serine => S-Sulfo-L-cysteine. O-Acetyl-L-serine + Thiosulfate <=> S-Sulfo-L-cysteine + Acetate (R03132, EC 2.5.1.144). Catalysed by S-sulfo-L-cysteine synthase (O-acetyl-L-serine-dependent): cysM (I6G29_12580).
* (2R)-3-Sulfolactate <=> 3-Sulfopyruvate. (2R)-3-Sulfolactate + NAD+ <=> 3-Sulfopyruvate + NADH + H+ (R07136, EC 1.1.1.37). Catalysed by malate dehydrogenase: I6G29_02630.

## Modules complete in this genome
* Cysteine biosynthesis, serine => cysteine (M00021)
